L-valine degradation in Fusarium verticillioides 7600

Class: Amino-acid degradation. Proteins placed by automatic annotation (unreviewed entries).

Member: 3-hydroxyisobutyrate dehydrogenase (EC 1.1.1.31). Genes: FVEG_06255 (W7MD21)
  3-hydroxy-2-methylpropanoate + NAD(+) = 2-methyl-3-oxopropanoate + NADH + H(+) [RHEA:17681]
